Pathway: Exopolysaccharide biosynthesis - Acinetobacter pittii
KEGG pathway acc00543
Organism: Acinetobacter pittii (Prokaryotes > Bacteria > other Gammaproteobacteria > Acinetobacter)
Derived from the reference map by orthology, which does not show that the pathway is active here.
Class: Metabolism > Glycan biosynthesis and metabolism

Extracellular polysaccharides or exopolysaccharides (EPS) are diverse macromolecules synthesized by microorganisms and secreted into the surrounding environment. Major parts of biofilms for bacterial communities are formed by exopolysaccharides, such as colonic acid, alginate, Psl polysaccharide, poly-N-acetyl-glucosamine and vibrio polysaccharide. Other examples of EPSs include amylovoran and stewartan in plant-pathogenic bacteria, as well as industrially used xanthan.

Genes
- pgaC (BDGL_000217): biofilm PGA synthesis N-glycosyltransferase PgaC [K11936; EC 2.4.1.-]
- pgaC (BDGL_001648): biofilm PGA synthesis N-glycosyltransferase PgaC [K11936; EC 2.4.1.-]
- BDGL_001647: hypothetical protein [K11937]
- srpH (BDGL_000790): serine acetyltransferase [K00640; EC 2.3.1.30]
- cysE (BDGL_000844): serine acetyltransferase [K00640; EC 2.3.1.30]
